Pentose phosphate pathway - Dictyostelium purpureum (cellular slime mold)
KEGG pathway dpp00030
Organism: Dictyostelium purpureum (cellular slime mold) (Eukaryotes > Protists > Amoebozoa > Dictyostelia)
Derived from the reference map by orthology, which does not show that the pathway is active here.
Class: Metabolism > Carbohydrate metabolism

Pentose phosphate pathway (Pentose phosphate cycle) (module M00004, complete in this genome)
Step 1: beta-D-Glucose 6-phosphate => D-Glucono-1,5-lactone 6-phosphate. beta-D-Glucose 6-phosphate + NADP+ <=> D-Glucono-1,5-lactone 6-phosphate + NADPH + H+ (R02736, EC 1.1.1.363, 1.1.1.49). Catalysed by glucose-6-phosphate 1-dehydrogenase: DICPUDRAFT_45843. Alternatively: beta-D-Glucose 6-phosphate + NAD+ <=> D-Glucono-1,5-lactone 6-phosphate + NADH + H+ (R10907, EC 1.1.1.363). Catalysed by glucose-6-phosphate 1-dehydrogenase: DICPUDRAFT_45843.
Step 2: D-Glucono-1,5-lactone 6-phosphate => 6-Phospho-D-gluconate. D-Glucono-1,5-lactone 6-phosphate + H2O <=> 6-Phospho-D-gluconate (R02035, EC 3.1.1.31). Catalysed by 6-phosphogluconolactonase: DICPUDRAFT_34691.
Step 3: 6-Phospho-D-gluconate => D-Ribulose 5-phosphate. 6-Phospho-D-gluconate + NADP+ <=> D-Ribulose 5-phosphate + CO2 + NADPH + H+ (R01528, EC 1.1.1.44). Catalysed by 6-phosphogluconate dehydrogenase: DICPUDRAFT_51512. Alternatively: 6-Phospho-D-gluconate + NAD+ <=> D-Ribulose 5-phosphate + CO2 + NADH + H+ (R10221, EC 1.1.1.343). Catalysed by 6-phosphogluconate dehydrogenase: DICPUDRAFT_51512.
Step 4: D-Ribulose 5-phosphate <=> D-Xylulose 5-phosphate (R01529, EC 5.1.3.1). Catalysed by ribulose-phosphate 3-epimerase: DICPUDRAFT_92583.
Step 5: From the product of step 3: D-Ribulose 5-phosphate <=> D-Ribose 5-phosphate. D-Ribose 5-phosphate <=> D-Ribulose 5-phosphate (R01056, EC 5.3.1.6). Catalysed by ribose 5-phosphate isomerase A: DICPUDRAFT_158443.
Step 6: D-Ribose 5-phosphate + D-Xylulose 5-phosphate <=> Sedoheptulose 7-phosphate + D-Glyceraldehyde 3-phosphate. Sedoheptulose 7-phosphate + D-Glyceraldehyde 3-phosphate <=> D-Ribose 5-phosphate + D-Xylulose 5-phosphate (R01641, EC 2.2.1.1). Catalysed by transketolase: DICPUDRAFT_56594.
Step 7: Sedoheptulose 7-phosphate + D-Glyceraldehyde 3-phosphate <=> D-Erythrose 4-phosphate + D-Fructose 6-phosphate (R08575, EC 2.2.1.2). Catalysed by transaldolase: DICPUDRAFT_46484.
Step 8: D-Erythrose 4-phosphate + D-Xylulose 5-phosphate <=> D-Fructose 6-phosphate + D-Glyceraldehyde 3-phosphate. D-Fructose 6-phosphate + D-Glyceraldehyde 3-phosphate <=> D-Erythrose 4-phosphate + D-Xylulose 5-phosphate (R01067, EC 2.2.1.1). Catalysed by transketolase: DICPUDRAFT_56594.
Step 9: D-Fructose 6-phosphate <=> alpha-D-Glucose 6-phosphate. alpha-D-Glucose 6-phosphate <=> D-Fructose 6-phosphate (R13199, EC 5.3.1.9). Catalysed by glucose-6-phosphate isomerase: DICPUDRAFT_93752.
Step 10: alpha-D-Glucose 6-phosphate <=> beta-D-Glucose 6-phosphate (R02739, EC 5.3.1.9). Catalysed by glucose-6-phosphate isomerase: DICPUDRAFT_93752.

Further reactions
D-Fructose 6-phosphate => D-Fructose 1,6-bisphosphate. ATP + D-Fructose 6-phosphate <=> ADP + D-Fructose 1,6-bisphosphate (R00756, EC 2.7.1.11). Catalysed by 6-phosphofructokinase 1: DICPUDRAFT_55132.
D-Fructose 1,6-bisphosphate <=> D-Glyceraldehyde 3-phosphate. D-Fructose 1,6-bisphosphate <=> Glycerone phosphate + D-Glyceraldehyde 3-phosphate (R01068, EC 4.1.2.13). Catalysed by fructose-bisphosphate aldolase, class I: DICPUDRAFT_49487.
D-Ribose 5-phosphate <=> 5-Phospho-alpha-D-ribose 1-diphosphate. ATP + D-Ribose 5-phosphate <=> AMP + 5-Phospho-alpha-D-ribose 1-diphosphate (R01049, EC 2.7.6.1). Catalysed by ribose-phosphate pyrophosphokinase: DICPUDRAFT_159856, DICPUDRAFT_53750, DICPUDRAFT_58337.
D-Fructose 1,6-bisphosphate => D-Fructose 6-phosphate. D-Fructose 1,6-bisphosphate + H2O <=> D-Fructose 6-phosphate + Orthophosphate (R00762, EC 3.1.3.11). Catalysed by fructose-1,6-bisphosphatase I: DICPUDRAFT_45946.
alpha-D-Glucose 6-phosphate <=> beta-D-Fructose 6-phosphate (R02740, EC 5.3.1.9). Catalysed by glucose-6-phosphate isomerase: DICPUDRAFT_93752.
D-Gluconic acid => 6-Phospho-D-gluconate. ATP + D-Gluconic acid <=> ADP + 6-Phospho-D-gluconate (R01737, EC 2.7.1.12). Catalysed by gluconokinase: DICPUDRAFT_76935.
D-Gluconic acid <=> 2-Keto-D-gluconic acid. D-Gluconic acid + NADP+ <=> 2-Keto-D-gluconic acid + NADPH + H+ (R01739, EC 1.1.1.215). Catalysed by glyoxylate/hydroxypyruvate/2-ketogluconate reductase: DICPUDRAFT_147361, DICPUDRAFT_147384, DICPUDRAFT_44248, DICPUDRAFT_52429.
D-Ribose <=> D-Ribose 5-phosphate. ATP + D-Ribose <=> ADP + D-Ribose 5-phosphate (R01051, EC 2.7.1.15). Catalysed by ribokinase: DICPUDRAFT_88638.
alpha-D-Ribose 1-phosphate <=> D-Ribose 5-phosphate (R01057, EC 5.4.2.2). Catalysed by phosphoglucomutase: DICPUDRAFT_95458.
Deoxyribose <=> 2-Deoxy-D-ribose 5-phosphate. 2-Deoxy-D-ribose 5-phosphate + ADP <=> Deoxyribose + ATP (R02750, EC 2.7.1.15). Catalysed by ribokinase: DICPUDRAFT_88638.

Modules complete in this genome
Pentose phosphate pathway (Pentose phosphate cycle) (M00004)
PRPP biosynthesis, ribose-5P => PRPP (M00005)
Pentose phosphate pathway, oxidative phase, glucose-6P => ribulose-5P (M00006)
Pentose phosphate pathway, non-oxidative phase, fructose-6P => ribose-5P (M00007)
